# Valine, leucine and isoleucine biosynthesis - Leminorella grimontii
KEGG pathway lgb00290
Organism: Leminorella grimontii (Prokaryotes > Bacteria > Enterobacteria > Leminorella)
The steps and any description are KEGG's general ones. This genome's genes are matched to them by orthology.
Only part of this genome's gene assignments is listed here.
Class: Metabolism > Amino acid metabolism

Valine/isoleucine biosynthesis, pyruvate => valine / 2-oxobutanoate => isoleucine (module M00019, complete in this genome)
1. Pyruvate => (S)-2-Acetolactate. (S)-2-Acetolactate + CO2 <=> 2 Pyruvate (R00226, EC 2.2.1.6). Catalysed by acetolactate synthase I/III small subunit: ilvN (V8L73_09685), ilvN (V8L73_13940); acetolactate synthase II small subunit: ilvM (V8L73_19090).
2. (S)-2-Acetolactate <=> 3-Hydroxy-3-methyl-2-oxobutanoic acid (R05071, EC 1.1.1.86). Catalysed by ketol-acid reductoisomerase: ilvC (V8L73_19055).
3. 3-Hydroxy-3-methyl-2-oxobutanoic acid <=> (R)-2,3-Dihydroxy-3-methylbutanoate. (R)-2,3-Dihydroxy-3-methylbutanoate + NADP+ <=> 3-Hydroxy-3-methyl-2-oxobutanoic acid + NADPH + H+ (R04440, EC 1.1.1.86). Catalysed by ketol-acid reductoisomerase: ilvC.
Alternative to steps 2-3: (S)-2-Acetolactate => (R)-2,3-Dihydroxy-3-methylbutanoate. (R)-2,3-Dihydroxy-3-methylbutanoate + NADP+ <=> (S)-2-Acetolactate + NADPH + H+ (R04439, EC 1.1.1.86). Catalysed by ketol-acid reductoisomerase: ilvC.
4. (R)-2,3-Dihydroxy-3-methylbutanoate => 3-Methyl-2-oxobutanoic acid. (R)-2,3-Dihydroxy-3-methylbutanoate <=> 3-Methyl-2-oxobutanoic acid + H2O (R04441, EC 4.2.1.9). Catalysed by dihydroxy-acid dehydratase: ilvD (V8L73_11400), ilvD (V8L73_19080).
5. 3-Methyl-2-oxobutanoic acid => L-Valine. Reaction R01214.
6. New starting compound: 2-Oxobutanoate => (S)-2-Aceto-2-hydroxybutanoate. Pyruvate + 2-Oxobutanoate <=> (S)-2-Aceto-2-hydroxybutanoate + CO2 (R08648, EC 2.2.1.6). Catalysed by acetolactate synthase I/III small subunit: ilvN; acetolactate synthase II small subunit: ilvM.
7. (S)-2-Aceto-2-hydroxybutanoate <=> (R)-3-Hydroxy-3-methyl-2-oxopentanoate (R05069, EC 1.1.1.86). Catalysed by ketol-acid reductoisomerase: ilvC.
8. (R)-3-Hydroxy-3-methyl-2-oxopentanoate <=> (R)-2,3-Dihydroxy-3-methylpentanoate. (R)-2,3-Dihydroxy-3-methylpentanoate + NADP+ <=> (R)-3-Hydroxy-3-methyl-2-oxopentanoate + NADPH + H+ (R05068, EC 1.1.1.86). Catalysed by ketol-acid reductoisomerase: ilvC.
9. (R)-2,3-Dihydroxy-3-methylpentanoate => (S)-3-Methyl-2-oxopentanoic acid. (R)-2,3-Dihydroxy-3-methylpentanoate <=> (S)-3-Methyl-2-oxopentanoic acid + H2O (R05070, EC 4.2.1.9). Catalysed by dihydroxy-acid dehydratase: ilvD.
10. (S)-3-Methyl-2-oxopentanoic acid => L-Isoleucine. Reaction R02199.

Leucine biosynthesis, 2-oxoisovalerate => 2-oxoisocaproate (module M00432, complete in this genome)
1. 3-Methyl-2-oxobutanoic acid + Acetyl-CoA => alpha-Isopropylmalate. alpha-Isopropylmalate + CoA <=> Acetyl-CoA + 3-Methyl-2-oxobutanoic acid + H2O (R01213, EC 2.3.3.13). Catalysed by 2-isopropylmalate synthase: leuA (V8L73_13960).
2. alpha-Isopropylmalate <=> (2R,3S)-3-Isopropylmalate. alpha-Isopropylmalate <=> 2-Isopropylmaleate + H2O (R03968, EC 4.2.1.33). Catalysed by 3-isopropylmalate/(R)-2-methylmalate dehydratase large subunit: leuC (V8L73_13970), leuC (V8L73_18130); 3-isopropylmalate/(R)-2-methylmalate dehydratase small subunit: leuD (V8L73_13975), leuD (V8L73_18135). Then: (2R,3S)-3-Isopropylmalate <=> 2-Isopropylmaleate + H2O (R04001, EC 4.2.1.33). Catalysed by 3-isopropylmalate/(R)-2-methylmalate dehydratase large subunit: leuC; 3-isopropylmalate/(R)-2-methylmalate dehydratase small subunit: leuD.
3. (2R,3S)-3-Isopropylmalate => 4-Methyl-2-oxopentanoate. (2R,3S)-3-Isopropylmalate + NAD+ <=> (2S)-2-Isopropyl-3-oxosuccinate + NADH + H+ (R04426, EC 1.1.1.85). Catalysed by 3-isopropylmalate dehydrogenase: leuB (V8L73_13965). Then: 4-Methyl-2-oxopentanoate + CO2 <=> (2S)-2-Isopropyl-3-oxosuccinate (R01652). Non-enzymatic.

Isoleucine biosynthesis, pyruvate => 2-oxobutanoate (module M00535, partly present)
1. Pyruvate => (R)-2-Methylmalate. Reaction R07399.
2. (R)-2-Methylmalate => 2-Methylmaleate. (R)-2-Methylmalate <=> 2-Methylmaleate + H2O (R03896, EC 4.2.1.35). Catalysed by 3-isopropylmalate/(R)-2-methylmalate dehydratase large subunit: leuC; 3-isopropylmalate/(R)-2-methylmalate dehydratase small subunit: leuD.
3. 2-Methylmaleate => D-erythro-3-Methylmalate. 2-Methylmaleate + H2O <=> D-erythro-3-Methylmalate (R03898, EC 4.2.1.35). Catalysed by 3-isopropylmalate/(R)-2-methylmalate dehydratase large subunit: leuC; 3-isopropylmalate/(R)-2-methylmalate dehydratase small subunit: leuD.
4. D-erythro-3-Methylmalate => 2-Oxobutanoate. 2-Oxobutanoate + CO2 + NADH + H+ <=> D-erythro-3-Methylmalate + NAD+ (R00994, EC 1.1.1.85). Catalysed by 3-isopropylmalate dehydrogenase: leuB.

Further reactions
L-Threonine => 2-Oxobutanoate. L-Threonine <=> 2-Oxobutanoate + Ammonia (R00996, EC 4.3.1.19). Catalysed by threonine dehydratase: V8L73_18300, ilvA (V8L73_19075).

Modules complete in this genome
Valine/isoleucine biosynthesis, pyruvate => valine / 2-oxobutanoate => isoleucine (M00019)
Isoleucine biosynthesis, threonine => 2-oxobutanoate => isoleucine (M00570)
Leucine biosynthesis, 2-oxoisovalerate => 2-oxoisocaproate (M00432)
